# Lysosome - Ovis canadensis (bighorn sheep)
KEGG pathway ocan04142
Organism: Ovis canadensis (bighorn sheep) (Eukaryotes > Animals > Mammals > Artiodactyla)
Projected from a reference pathway through KEGG orthologs, so not all of it need apply to this organism.
Only part of this genome's gene assignments is listed here.
Class: Cellular Processes > Transport and catabolism

Genes
- PIKFYVE (138434165): 1-phosphatidylinositol-3-phosphate 5-kinase [K00921; EC 2.7.1.150]
- LIPA (138427854): lysosomal acid lipase/cholesteryl ester hydrolase [K01052; EC 3.1.1.13]
- PPT2 (138425248): palmitoyl-protein thioesterase [K01074; EC 3.1.2.22]
- PPT1 (138438966): palmitoyl-protein thioesterase [K01074; EC 3.1.2.22]
- NAGPA (138429656): N-acetylglucosamine-1-phosphodiester alpha-N-acetylglucosaminidase [K01125; EC 3.1.4.45]
- GALNS (138419735): N-acetylgalactosamine-6-sulfatase [K01132; EC 3.1.6.4]
- ARSA (138436209): arylsulfatase A [K01134; EC 3.1.6.8]
- IDS (138930418): iduronate 2-sulfatase [K01136; EC 3.1.6.13]
- GNS (138437438): N-acetylglucosamine-6-sulfatase [K01137; EC 3.1.6.14]
- DNASE2 (138440844): deoxyribonuclease II [K01158; EC 3.1.22.1]
- DNASE2B (138443607): deoxyribonuclease II [K01158; EC 3.1.22.1]
- NEU1 (138425747): sialidase-1 [K01186; EC 3.2.1.18]
- GLA (138930605): alpha-galactosidase [K01189; EC 3.2.1.22]
- MANBA (138442360): beta-mannosidase [K01192; EC 3.2.1.25]
- 138429421: beta-glucuronidase [K01195; EC 3.2.1.31]
- HYAL2 (138424675): hyaluronoglucosaminidase [K01197; EC 3.2.1.35]
- HYAL1 (138424676): hyaluronoglucosaminidase [K01197; EC 3.2.1.35]
- HYAL3 (138424679): hyaluronoglucosaminidase [K01197; EC 3.2.1.35]
- HYAL4 (138439470): hyaluronoglucosaminidase [K01197; EC 3.2.1.35]
- 138439472: hyaluronoglucosaminidase [K01197; EC 3.2.1.35]
- GBA1 (138433442): glucosylceramidase [K01201; EC 3.2.1.45]
- GALC (138443948): galactosylceramidase [K01202; EC 3.2.1.46]
- NAGLU (138415214): alpha-N-acetylglucosaminidase [K01205; EC 3.2.1.50]
- FUCA1 (138434375): alpha-L-fucosidase [K01206; EC 3.2.1.51]
- FUCA2 (138444913): alpha-L-fucosidase [K01206; EC 3.2.1.51]
- IDUA (138442805): L-iduronidase [K01217; EC 3.2.1.76]
- CTSC (138426360): cathepsin C [K01275; EC 3.4.14.1]
- TPP1 (138421211): tripeptidyl-peptidase I [K01279; EC 3.4.14.9]
- CTSB (138433688): cathepsin B [K01363; EC 3.4.22.1]
- CTSL (138432560): cathepsin L [K01365; EC 3.4.22.15]
- CTSH (138423370): cathepsin H [K01366; EC 3.4.22.16]
- CTSS (138447565): cathepsin S [K01368; EC 3.4.22.27]
- LGMN (138423245): legumain [K01369; EC 3.4.22.34]
- CTSK (138447578): cathepsin K [K01371; EC 3.4.22.38]
- CTSF (138427086): cathepsin F [K01373; EC 3.4.22.41]
- SGSH (138414475): N-sulfoglucosamine sulfohydrolase [K01565; EC 3.10.1.1]
- ATP6V1H (138445764): V-type H+-transporting ATPase subunit H [K02144]
- ATP6V0D1 (138418564): V-type H+-transporting ATPase subunit d [K02146]
- ATP6V0D2 (138445997): V-type H+-transporting ATPase subunit d [K02146]
- ATP6V1B2 (138432622): V-type H+-transporting ATPase subunit B [K02147]
- ATP6V1B1 (138437074): V-type H+-transporting ATPase subunit B [K02147]
- ATP6V1C2 (138436670): V-type H+-transporting ATPase subunit C [K02148]
- ATP6V1C1 (138446282): V-type H+-transporting ATPase subunit C [K02148]
- ATP6V1D (138443829): V-type H+-transporting ATPase subunit D [K02149]
- 138929922: V-type H+-transporting ATPase subunit D [K02149]
- ATP6V1E2 (138436970): V-type H+-transporting ATPase subunit E [K02150]
- ATP6V1E1 (138437902): V-type H+-transporting ATPase subunit E [K02150]
- ATP6V1F (138439486): V-type H+-transporting ATPase subunit F [K02151]
- ATP6V1G3 (138415786): V-type H+-transporting ATPase subunit G [K02152]
- ATP6V1G2 (138425416): V-type H+-transporting ATPase subunit G [K02152]
- ATP6V1G1 (138433176): V-type H+-transporting ATPase subunit G [K02152]
- ATP6V0E1 (138421694): V-type H+-transporting ATPase subunit e [K02153]
- ATP6V0A2 (138422565): V-type H+-transporting ATPase subunit a [K02154]
- TCIRG1 (138426769): V-type H+-transporting ATPase subunit a [K02154]
- ATP6V0A4 (138438935): V-type H+-transporting ATPase subunit a [K02154]
- ATP6V0A1 (138447588): V-type H+-transporting ATPase subunit a [K02154]
- ATP6V0B (138440151): V-type H+-transporting ATPase 21kDa proteolipid subunit [K03661]
- LAMTOR3 (138442381): ragulator complex protein LAMTOR3 [K04370]
- CLTB (138440306): clathrin light chain B [K04645]
- CLTC (138447176): clathrin heavy chain [K04646]
- MCOLN1 (138440959): mucolipin 1 [K04992]
- MCOLN2 (138443562): mucolipin 2 [K04993]
- CLCN7 (138429224): chloride channel 7 [K05016]
- TLR3 (138431084): toll-like receptor 3 [K05401]
- TLR7 (138930142): toll-like receptor 7 [K05404]
- PLA2G15 (138418641): lysophospholipase III [K06129; EC 3.1.1.5]
- CD63 (138437548): CD63 antigen [K06497]
- LAMP1 (138446734): lysosomal-associated membrane protein 1/2 [K06528]
- LAMP2 (138931164): lysosomal-associated membrane protein 1/2 [K06528]
- CD164 (138444766): CD164 antigen [K06546]
- IGF2R (138445054): insulin-like growth factor 2 receptor [K06564]
- MTOR (138416056): serine/threonine-protein kinase mTOR [K07203; EC 2.7.11.1]
- ARL8A (138416222): ADP-ribosylation factor-like protein 8 [K07955]
- GNPTAB (138437589): UDP-N-acetylglucosamine-lysosomal-enzyme [K08239; EC 2.7.8.17]
- MLST8 (138428834): target of rapamycin complex subunit LST8 [K08266]
- BLOC1S4 (138442208): biogenesis of lysosome-related organelles complex 1 subunit 4 [K08366]
- STX17 (138433416): syntaxin 17 [K08491]
- SNAP29 (138422879): synaptosomal-associated protein 29 [K08509]
- VAMP8 (138436872): vesicle-associated membrane protein 8 [K08512]
- 138439157: vesicle-associated membrane protein 7 [K08515]
- VAMP7 (138931137): vesicle-associated membrane protein 7 [K08515]
- NAPSA (138419119): napsin-A [K08565; EC 3.4.23.-]
- CTSZ (138417596): cathepsin X [K08568; EC 3.4.18.1]
- CTSW (138427061): cathepsin W [K08569; EC 3.4.22.-]
- TFE3 (138930259): transcription factor E3 [K09105]
- MITF (138424551): microphthalmia-associated transcription factor [K09455]
- GNPTG (138429212): N-acetylglucosamine-1-phosphate transferase, gamma subunit [K10087]
- TLR9 (138424471): toll-like receptor 9 [K10161]
- TLR8 (138930143): toll-like receptor 8 [K10170]
- HGSNAT (138430759): heparan-alpha-glucosaminide N-acetyltransferase [K10532; EC 2.3.1.78]
- TELO2 (138429220): telomere length regulation protein [K11137]
- AP2A1 (138419091): AP-2 complex subunit alpha [K11824]
- AP2A2 (138426867): AP-2 complex subunit alpha [K11824]
- AP2B1 (138447220): AP-2 complex subunit beta-1 [K11825]
- AP2M1 (138435177): AP-2 complex subunit mu-1 [K11826]
- AP2S1 (138418216): AP-2 complex subunit sigma-1 [K11827]
- SLC17A5 (138444701): MFS transporter, ACS family, solute carrier family 17 (sodium-dependent inorganic phosphate cotransporter), member 5 [K12301]
- ENTPD4 (138432593): ectonucleoside triphosphate diphosphohydrolase 4 [K12305; EC 3.6.1.6]
- GLB1 (138424444): beta-galactosidase [K12309; EC 3.2.1.23]
- CTBS (138443604): di-N-acetylchitobiase [K12310; EC 3.2.1.-]
- MAN2B1 (138440882): lysosomal alpha-mannosidase [K12311; EC 3.2.1.24]
- GAA (138415342): lysosomal alpha-glucosidase [K12316; EC 3.2.1.20]
- SLC11A1 (138434201): natural resistance-associated macrophage protein 1 [K12347]
- ASAH1 (138431107): acid ceramidase [K12348; EC 3.5.1.23]
- SMPD1 (138421218): sphingomyelin phosphodiesterase [K12350; EC 3.1.4.12]
- CLN6 (138443327): ceroid-lipofuscinosis neuronal protein 6 [K12359]
- CLN8 (138431031): ceroid-lipofuscinosis neuronal protein 8 [K12360]
- GM2A (138440442): ganglioside GM2 activator [K12383]
- SCARB2 (138442655): lysosome membrane protein 2 [K12384]
- CTNS (138447378): cystinosin [K12386]
- SORT1 (138431933): sortilin [K12388]
- CLN3 (138429378): battenin [K12389]
- CLN5 (138446644): ceroid-lipofuscinosis neuronal protein 5 [K12390]
- AP1G1 (138418073): AP-1 complex subunit gamma-1 [K12391]
- AP1G2 (138444316): AP-1 complex subunit gamma-1 [K12391]
- AP1B1 (138422385): AP-1 complex subunit beta-1 [K12392]
- AP1S1 (138429183): AP-1 complex subunit sigma 1/2 [K12394]
- AP1S2 (138930915): AP-1 complex subunit sigma 1/2 [K12394]
- AP1S3 (138432929): AP-1 complex subunit sigma-3 [K12395]
- AP3D1 (138441079): AP-3 complex subunit delta [K12396]
- 138423707: AP-3 complex subunit beta [K12397]
- AP3B1 (138443290): AP-3 complex subunit beta [K12397]
- 138421804: AP-3 complex subunit sigma [K12399]
- AP3S2 (138423900): AP-3 complex subunit sigma [K12399]
- AP3S1 (138444264): AP-3 complex subunit sigma [K12399]
- AP4E1 (138443691): AP-4 complex subunit epsilon-1 [K12400]
- AP4B1 (138446310): AP-4 complex subunit beta-1 [K12401]
- AP4M1 (138429529): AP-4 complex subunit mu-1 [K12402]
- AP4S1 (138423500): AP-4 complex subunit sigma-1 [K12403]
- GGA3 (138414519): ADP-ribosylation factor-binding protein GGA [K12404]
- GGA2 (138429152): ADP-ribosylation factor-binding protein GGA [K12404]
- GGA1 (138436072): ADP-ribosylation factor-binding protein GGA [K12404]
- CTSA (138417774): cathepsin A (carboxypeptidase C) [K13289; EC 3.4.16.5]
- TPCN2 (138427196): two pore calcium channel protein 2 [K14077]
- SLC36A4 (138426545): solute carrier family 36 (proton-coupled amino acid transporter) [K14209]
- SLC36A2 (138440443): solute carrier family 36 (proton-coupled amino acid transporter) [K14209]
- SLC36A1 (138440444): solute carrier family 36 (proton-coupled amino acid transporter) [K14209]
- SLC36A3 (138441624): solute carrier family 36 (proton-coupled amino acid transporter) [K14209]
- ACP5 (138440204): tartrate-resistant acid phosphatase type 5 [K14379; EC 3.1.3.2]
- SLC15A4 (138422541): solute carrier family 15 (peptide/histidine transporter), member 3/4 [K14638]
- SLC15A3 (138426694): solute carrier family 15 (peptide/histidine transporter), member 3/4 [K14638]
- SLC38A9 (138421995): solute carrier family 38 (sodium-coupled neutral amino acid transporter), member 9 [K14995]
- SLC29A1 (138426018): solute carrier family 29 (equilibrative nucleoside transporter), member 1/2/3 [K15014]
- SLC29A2 (138427336): solute carrier family 29 (equilibrative nucleoside transporter), member 1/2/3 [K15014]
- SLC29A3 (138430117): solute carrier family 29 (equilibrative nucleoside transporter), member 1/2/3 [K15014]
- AKT1S1 (138419099): proline-rich AKT1 substrate 1 [K16184]
- RRAGA (138433631): Ras-related GTP-binding protein A/B [K16185]
- RRAGB (138930995): Ras-related GTP-binding protein A/B [K16185]
- RRAGC (138418246): Ras-related GTP-binding protein C/D [K16186]
- RRAGD (138444810): Ras-related GTP-binding protein C/D [K16186]
- BLOC1S2 (138427726): biogenesis of lysosome-related organelles complex 1 subunit 2 [K16750]
- TPCN1 (138422714): two pore calcium channel protein 1 [K16896]
- VPS26B (138420931): vacuolar protein sorting-associated protein 26A/B [K18466]
- VPS26A (138430097): vacuolar protein sorting-associated protein 26A/B [K18466]
- VPS29 (138422650): vacuolar protein sorting-associated protein 29 [K18467]
- VPS35 (138418416): vacuolar protein sorting-associated protein 35 [K18468]
- AP5B1 (138427053): AP-5 complex subunit beta-1 [K19022]
- AP5Z1 (138428766): AP-5 complex subunit zeta-1 [K19025]
- ZFYVE26 (138443839): zinc finger FYVE domain-containing protein 26 [K19027]
- LITAF (138428968): lipopolysaccharide-induced tumor necrosis factor-alpha factor [K19363]
- OSBPL2 (138417078): oxysterol-binding protein-related protein 1/2 [K20174]
- OSBPL1A (138428353): oxysterol-binding protein-related protein 1/2 [K20174]
- VPS11 (138420410): vacuolar protein sorting-associated protein 11 [K20179]
- VPS16 (138417020): vacuolar protein sorting-associated protein 16 [K20180]
- VPS18 (138444381): vacuolar protein sorting-associated protein 18 [K20181]
- VPS33A (138422607): vacuolar protein sorting-associated protein 33A [K20182]
- VPS39 (138443524): Vam6/Vps39-like protein vacuolar protein sorting-associated protein 39 [K20183]
- VPS41 (138439446): vacuolar protein sorting-associated protein 41 [K20184]
- 138433140: biogenesis of lysosome-related organelles complex 1 subunit 1 [K20185]
- BLOC1S1 (138437549): biogenesis of lysosome-related organelles complex 1 subunit 1 [K20185]
- BLOC1S6 (138443727): biogenesis of lysosome-related organelles complex 1 subunit 6 [K20188]
- DTNBP1 (138425685): dysbindin [K20189]
- LAMTOR1 (138420334): ragulator complex protein LAMTOR1 [K20397]
- LAMTOR2 (138415842): ragulator complex protein LAMTOR2 [K20398]
- LAMTOR4 (138429521): ragulator complex protein LAMTOR4 [K20399]
- DEPTOR (138446029): DEP domain-containing mTOR-interacting protein [K20402]
- TTI1 (138417165): TELO2-interacting protein 1 [K20403]
- OSBPL7 (138415111): oxysterol-binding protein-related protein 3/6/7 [K20463]
- OSBPL6 (138433825): oxysterol-binding protein-related protein 3/6/7 [K20463]
- OSBPL3 (138439404): oxysterol-binding protein-related protein 3/6/7 [K20463]
- OSBPL5 (138427166): oxysterol-binding protein-related protein 5 [K20464]
- KXD1 (138440679): KxDL motif-containing protein 1 [K20818]
- BORCS6 (138414968): BLOC-1 related complex subunit 6 [K20820]
- BORCS7 (138427521): BLOC-1 related complex subunit 7 [K20821]
- FIG4 (138444756): phosphatidylinositol 3,5-bisphosphate 5-phosphatase [K22913; EC 3.1.3.-]
- PLEKHM1 (138415283): pleckstrin homology domain-containing family M member 1 [K23282]
- OSTM1 (138444777): osteopetrosis-associated transmembrane protein 1 (chloride channel 7 beta subunit) [K23863]
- DMXL1 (138441161): rabconnectin-3a [K24155]
- DMXL2 (138443687): rabconnectin-3a [K24155]
- ROGDI (138429313): protein rogdi [K24628]
- WDR7 (138428192): rabconnectin-3b [K24738]
- NCOA7 (138445234): nuclear receptor coactivator 7 [K25442]
- GPR155 (138433839): lysosomal cholesterol signaling protein [K28455]
